UMP biosynthesis via de novo pathway in Methanonatronarchaeum thermophilum

Class: Pyrimidine metabolism. Proteins placed by automatic annotation (unreviewed entries).

Sub-pathway: (S)-dihydroorotate from bicarbonate
Step 1 of 3: carbamoyl-phosphate synthase (glutamine-hydrolyzing) (EC 6.3.5.5); glutaminase (EC 3.5.1.2). Genes: carA (AMET1_0754, A0A1Y3GCC0)
  hydrogencarbonate + L-glutamine + 2 ATP + H2O = carbamoyl phosphate + L-glutamate + 2 ADP + phosphate + 2 H(+) [RHEA:18633]
  L-glutamine + H2O = L-glutamate + NH4(+) [RHEA:15889]
Step 1 of 3: carbamoyl-phosphate synthase (glutamine-hydrolyzing) (EC 6.3.5.5); carbamoyl-phosphate synthase (ammonia) (EC 6.3.4.16). Genes: carB (AMET1_0755, A0A1Y3GFM6)
  hydrogencarbonate + L-glutamine + 2 ATP + H2O = carbamoyl phosphate + L-glutamate + 2 ADP + phosphate + 2 H(+) [RHEA:18633]
  hydrogencarbonate + NH4(+) + 2 ATP = carbamoyl phosphate + 2 ADP + phosphate + 2 H(+) [RHEA:18029]
Step 2 of 3: aspartate carbamoyltransferase (EC 2.1.3.2). Genes: pyrB (AMET1_1180, A0A1Y3GA28)
  carbamoyl phosphate + L-aspartate = N-carbamoyl-L-aspartate + phosphate + H(+) [RHEA:20013]
Step 3 of 3: dihydroorotase (EC 3.5.2.3). Genes: pyrC (AMET1_0517, A0A1Y3GHK3)
  (S)-dihydroorotate + H2O = N-carbamoyl-L-aspartate + H(+) [RHEA:24296]

Sub-pathway: UMP from orotate
Step 1 of 2: orotate phosphoribosyltransferase (EC 2.4.2.10). Genes: pyrE (AMET1_0926, A0A1Y3GCT2)
  orotidine 5'-phosphate + diphosphate = orotate + 5-phospho-alpha-D-ribose 1-diphosphate [RHEA:10380]
Step 2 of 2: orotidine-5'-phosphate decarboxylase (EC 4.1.1.23). Genes: pyrF (AMET1_0830, A0A1Y3GD61)
  orotidine 5'-phosphate + H(+) = UMP + CO2 [RHEA:11596]

Not placed at a step:
Member. Genes: pyrD (AMET1_0157, A0A1Y3GJC1)
  (S)-dihydroorotate + A = orotate + AH2 [RHEA:18073]
